Tbata
Organism: Mus musculus (translated from human by orthology)
Identifier: Q7TSD4
Protein name: Protein TBATA

Regulation collected from pathway and interaction resources:
E2f4 (Transcription factor E2F4) regulates transcription of Tbata [HTRIdb; PMID 17531812]